CTP biosynthesis via de novo pathway in Bucco capensis

Class: Pyrimidine metabolism. Proteins placed by automatic annotation (unreviewed entries).

Sub-pathway: CTP from UDP
Step 2 of 2: CTP synthase (glutamine hydrolyzing) (EC 6.3.4.2). Genes: Ctps1 (BUCCAP_R08681, A0A7K9HRF9)
  UTP + L-glutamine + ATP + H2O = CTP + L-glutamate + ADP + phosphate + 2 H(+) [RHEA:26426]
